A KEGG organism pathway
Organism: Dyella jiangningensis (Prokaryotes > Bacteria > other Gammaproteobacteria > Dyella)
Derived from the reference map by orthology, which does not show that the pathway is active here.

## Reaction sequence 1
(1) L-Glutamate => gamma-L-Glutamyl-L-cysteine. ATP + L-Glutamate + L-Cysteine <=> ADP + Orthophosphate + gamma-L-Glutamyl-L-cysteine (R00894, EC 6.3.2.2). Catalysed by glutamate---cysteine ligase: CH75_17735.
(2) gamma-L-Glutamyl-L-cysteine => Glutathione. ATP + gamma-L-Glutamyl-L-cysteine + Glycine <=> ADP + Orthophosphate + Glutathione (R00497, EC 6.3.2.3). Catalysed by glutathione synthase: CH75_02155.

## Further reactions
* 5-Oxoproline => L-Glutamate. ATP + 5-Oxoproline + 2 H2O <=> ADP + Orthophosphate + L-Glutamate (R00251, EC 3.5.2.9). Catalysed by 5-oxoprolinase (ATP-hydrolysing) subunit A: CH75_21295.
* NADPH + Glutathione disulfide => NADP+ + Glutathione. 2 Glutathione + NADP+ <=> Glutathione disulfide + NADPH + H+ (R00115, EC 1.8.1.7). Catalysed by glutathione reductase (NADPH): CH75_03315.
* Glutathione => Glutathione disulfide. Hydrogen peroxide + 2 Glutathione <=> Glutathione disulfide + 2 H2O (R00274, EC 1.11.1.9). Catalysed by glutathione peroxidase: CH75_03860.
* Glutathione => Cys-Gly + L-Glutamate. Glutathione + H2O <=> Cys-Gly + L-Glutamate (R00494, EC 3.4.19.13). Catalysed by gamma-glutamyltranspeptidase / glutathione hydrolase: CH75_16370, CH75_15355.
* Cys-Gly => Glycine + L-Cysteine. Cys-Gly + H2O <=> L-Cysteine + Glycine (R00899, EC 3.4.11.1, 3.4.11.2). Catalysed by leucyl aminopeptidase: CH75_24525, CH75_01445, CH75_17485; aminopeptidase N: CH75_20980.
* Glutathione + L-Amino acid => (5-L-Glutamyl)-L-amino acid + Cys-Gly. Glutathione + L-Amino acid <=> Cys-Gly + (5-L-Glutamyl)-L-amino acid (R01262, EC 2.3.2.2). Catalysed by gamma-glutamyltranspeptidase / glutathione hydrolase: CH75_16370, CH75_15355.
* RX + Glutathione => R-S-Glutathione. RX + Glutathione <=> Halide + R-S-Glutathione (R03522, EC 2.5.1.18). Catalysed by glutathione S-transferase: CH75_05610, CH75_21725, CH75_20450, CH75_22280, CH75_17215, CH75_17220, CH75_12415, CH75_12765, CH75_21805, CH75_18975, CH75_10185, CH75_03205.
* R-S-Glutathione => R-S-Cysteinylglycine + L-Glutamate. R-S-Glutathione + H2O <=> R-S-Cysteinylglycine + L-Glutamate (R03916, EC 2.3.2.2). Catalysed by gamma-glutamyltranspeptidase / glutathione hydrolase: CH75_16370, CH75_15355.
* R-S-Cysteinylglycine => S-Substituted L-cysteine + Glycine. R-S-Cysteinylglycine + H2O <=> S-Substituted L-cysteine + Glycine (R04951, EC 3.4.11.1, 3.4.11.2). Catalysed by leucyl aminopeptidase: CH75_24525, CH75_01445, CH75_17485; aminopeptidase N: CH75_20980.
* Glutathione => Glutathione disulfide. 2 Glutathione + ROOH <=> Glutathione disulfide + H2O + ROH (R12578, EC 1.11.1.27). Catalysed by glutaredoxin/glutathione-dependent peroxiredoxin: CH75_05520.
* NADP+ => NADPH. Isocitrate + NADP+ <=> 2-Oxoglutarate + CO2 + NADPH + H+ (R00267, EC 1.1.1.42). Catalysed by isocitrate dehydrogenase: CH75_18375.
* NADP+ => NADPH. 6-Phospho-D-gluconate + NADP+ <=> D-Ribulose 5-phosphate + CO2 + NADPH + H+ (R01528, EC 1.1.1.44). Catalysed by 6-phosphogluconate dehydrogenase: CH75_18890, CH75_08310.
* NADP+ => NADPH. beta-D-Glucose 6-phosphate + NADP+ <=> D-Glucono-1,5-lactone 6-phosphate + NADPH + H+ (R02736, EC 1.1.1.363, 1.1.1.49). Catalysed by glucose-6-phosphate 1-dehydrogenase: CH75_15035, CH75_19760.
* Putrescine => Spermidine. S-Adenosylmethioninamine + Putrescine <=> 5'-Methylthioadenosine + Spermidine (R01920, EC 2.5.1.16). Catalysed by spermidine synthase: CH75_16255, CH75_20755.
* Cadaverine => Aminopropylcadaverine. S-Adenosylmethioninamine + Cadaverine <=> 5'-Methylthioadenosine + Aminopropylcadaverine (R08359, EC 2.5.1.16). Catalysed by spermidine synthase: CH75_16255, CH75_20755.

## Compounds on the reference map, across all species
NADPH; NADP+; Acetyl-CoA; L-Glutamate; Glycine; Glutathione; Ascorbate; L-Ornithine; L-Cysteine; Glutathione disulfide; Putrescine; L-Amino acid; Spermidine; gamma-L-Glutamyl-L-cysteine; Spermine; RX; Cys-Gly; Cadaverine; 5-Oxoproline; Trypanothione; R-S-Glutathione; Trypanothione disulfide; Bis-gamma-glutamylcystine; (5-L-Glutamyl)-L-amino acid; Dehydroascorbate; S-Substituted L-cysteine; S-Substituted N-acetyl-L-cysteine; R-S-Cysteinylglycine; Glutathionylspermidine; Glutathionylspermine; Bis(glutathionyl)spermine; Bis(glutathionyl)spermine disulfide; Aminopropylcadaverine; Glutathionylaminopropylcadaverine; Homotrypanothione; Homotrypanothione disulfide; Tryparedoxin; Tryparedoxin disulfide

This pathway is Glutathione metabolism - Dyella jiangningensis.
KEGG pathway dji00480
Class: Metabolism > Metabolism of other amino acids

## Modules complete in this genome
* Glutathione biosynthesis, glutamate => glutathione (M00118)

## Related pathways
* Arginine biosynthesis; Alanine, aspartate and glutamate metabolism; Cysteine and methionine metabolism; Taurine and hypotaurine metabolism; Cyanoamino acid metabolism
